# Protein processing in endoplasmic reticulum - Cnuibacter physcomitrellae
KEGG pathway cphy04141
Organism: Cnuibacter physcomitrellae (Prokaryotes > Bacteria > Actinomycetota > Cnuibacter)
Derived from the reference map by orthology, which does not show that the pathway is active here.
Class: Genetic Information Processing > Folding, sorting and degradation

## Genes
B5808_18700: AAA family ATPase [K13525]
B5808_05120: heat-shock protein Hsp20 [K13993]
